Glycerophospholipid metabolism - Pseudomonas viridinivis
KEGG pathway pvii00564
Organism: Pseudomonas viridinivis (Prokaryotes > Bacteria > other Gammaproteobacteria > Pseudomonas)
Projected from a reference pathway through KEGG orthologs, so not all of it need apply to this organism.
Only part of this genome's gene assignments is listed here.
Class: Metabolism > Lipid metabolism

## Reactions
CDP-diacylglycerol => Phosphatidylserine. CDP-diacylglycerol + L-Serine <=> CMP + Phosphatidylserine (R01800, EC 2.7.8.8). Catalysed by CDP-diacylglycerol---serine O-phosphatidyltransferase: pssA (AABC73_09755).
sn-Glycerol 3-phosphate <=> Glycerone phosphate. sn-Glycerol 3-phosphate + NAD+ <=> Glycerone phosphate + NADH + H+ (R00842, EC 1.1.1.94). Catalysed by glycerol-3-phosphate dehydrogenase (NAD(P)+): AABC73_18805.
sn-Glycerol 3-phosphate <=> Glycerone phosphate. sn-Glycerol 3-phosphate + NADP+ <=> Glycerone phosphate + NADPH + H+ (R00844, EC 1.1.1.94). Catalysed by glycerol-3-phosphate dehydrogenase (NAD(P)+): AABC73_18805.
sn-Glycerol 3-phosphate <=> Glycerone phosphate. sn-Glycerol 3-phosphate + FAD <=> Glycerone phosphate + FADH2 (R00848, EC 1.1.5.3). Catalysed by glycerol-3-phosphate dehydrogenase: glpD (AABC73_22770).
sn-Glycerol 3-phosphate => 1-Acyl-sn-glycerol 3-phosphate. sn-Glycerol 3-phosphate + Acyl-CoA <=> 1-Acyl-sn-glycerol 3-phosphate + CoA (R00851, EC 2.3.1.15). Catalysed by glycerol-3-phosphate O-acyltransferase: plsB (AABC73_06735).
CDP-diacylglycerol => Phosphatidylglycerophosphate. CDP-diacylglycerol + sn-Glycerol 3-phosphate <=> CMP + Phosphatidylglycerophosphate (R01801, EC 2.7.8.5). Catalysed by CDP-diacylglycerol---glycerol-3-phosphate 3-phosphatidyltransferase: pgsA (AABC73_12865).

## Modules complete in this genome
Phosphatidylethanolamine (PE) biosynthesis, PA => PS => PE (M00093)
